Response to Drought

Organism: Brassica juncea
Source: Plant Reactome R-BJU-9623744

Inferred computationally, by protein orthology, from the curated rice pathway; names of forms and residue numbers follow that pathway's proteins.

Parent pathway: Responses to stimuli: abiotic stimuli and stresses
Child pathways:
- HSFA7/ HSFA6B-regulatory network-induced by drought and ABA.
- Abscisic acid (ABA) mediated signaling

Genes (sub-pathways included) (38): BjuA01g04800S, BjuA01g39830S, BjuA01g40850S, BjuA03g06110S, BjuA03g17290S, BjuA05g11470S, BjuA05g13540S, BjuA05g22450S, BjuA05g32710S, BjuA06g00070S, BjuA06g13240S, BjuA06g30650S, BjuA06g34040S, BjuA07g14560S, BjuA07g32980S, BjuA08g11710S, BjuA08g25660S, BjuA09g02750S, BjuA09g51440S, BjuA10g05200S, BjuA10g14230S, BjuB01g06230S, BjuB02g03130S, BjuB02g11290S, BjuB02g31950S, BjuB02g52800S, BjuB02g63780S, BjuB02g73330S, BjuB03g16720S, BjuB03g53000S, BjuB04g27260S, BjuB04g31140S, BjuB04g31940S, BjuB05g47510S, BjuB05g62670S, BjuB06g41000S, BjuB06g43760S, BjuB07g47460S